Organism: Physcomitrium patens
Source: MapMan bin assignment (MapMan store resource 542)

Genes assigned to this bin (4):
pp3c18_9650v3.1, pp3c19_7610v3.1, pp3c21_8390v3.1, pp3c22_8870v3.1

MapMan bin: Protein homeostasis > ubiquitin-proteasome system > 26S proteasome > 20S core particle > alpha-type components > component alpha type-4
Identifier: 19.2.5.1.1.4
Parent bin: Protein homeostasis > ubiquitin-proteasome system > 26S proteasome > 20S core particle > alpha-type components
